Organism: Cicer arietinum
Source: PlantRegMap
Method: promoter motif matches that lie in conserved elements or pass the FunTFBS conservation filter

Targets with a functional binding site (FunTFBS) (9):
LOC101497182, LOC105852420, LOC101496706, LOC105852423, LOC101504095, LOC101507933, LOC101514840, LOC101512685, LOC101507757

Targets with a motif in a conserved element (51):
LOC101488391, LOC101489520, LOC101492053, LOC101492944, LOC101492981, LOC101493759, LOC101495380, LOC101496469, LOC101496831, LOC101497461, LOC101498004, LOC101498262, LOC101498840, LOC101499308, LOC101499389, LOC101499477, LOC101500257, LOC101501526, LOC101501710, LOC101502519, LOC101502959, LOC101503831, LOC101504769, LOC101504852, LOC101504974,
LOC101507096, LOC101507126, LOC101507827, LOC101508189, LOC101508366, LOC101508391, LOC101509648, LOC101510263, LOC101510416, LOC101510596, LOC101510831, LOC101511001, LOC101511286, LOC101512752, LOC101512812, LOC101512973, LOC101513175, LOC101513262, LOC101513682, LOC101514711, LOC105851792, LOC105851922, LOC105851981, LOC105852994, petA,
PIMT2

Regulon: LOC101499622 targets
Product: homeobox-leucine zipper protein HAT22
